MapMan bin: Chromatin organisation > DNA methylation > RNA-directed DNA methylation (RdDM) pathway > downstream SUVH-DNAJ methylation reader complex > methylated DNA binding component SUVH1/3
Species: Spirodela polyrhiza
Database: MapMan bin assignment (MapMan store resource 545)
Identifier: 12.5.1.16.1
Parent bin: Chromatin organisation > DNA methylation > RNA-directed DNA methylation (RdDM) pathway > downstream SUVH-DNAJ methylation reader complex

Genes assigned to this bin (1):
- spipo9g0056400
